Organism: Lingula anatina. Proteins placed by automatic annotation (unreviewed entries).

Member: fructose-bisphosphatase (EC 3.1.3.11). Genes: LOC106163241 (A0A1S3ID89)
  beta-D-fructose 1,6-bisphosphate + H2O = beta-D-fructose 6-phosphate + phosphate [RHEA:11064]
Member: triose-phosphate isomerase (EC 5.3.1.1). Genes: E9NYW8, LOC106171872 (A0A1S3JBN8), LOC106171859 (A0A1S3JD40)
  D-glyceraldehyde 3-phosphate = dihydroxyacetone phosphate [RHEA:18585]
Member: pyruvate carboxylase (EC 6.4.1.1). Genes: LOC106171088 (A0A1S3J8E9)
  hydrogencarbonate + pyruvate + ATP = oxaloacetate + ADP + phosphate + H(+) [RHEA:20844]
Other members. Genes: LOC106165096 (A0A1S3IKM3)

Pathway: gluconeogenesis (carbohydrate biosynthesis) in Lingula anatina.
